CD36: predicted functional interactions
Reactome functional interaction network. Organism: Homo sapiens.

- CD36 has a predicted functional interaction (classifier score) with FYN (0.91), LDLR (0.91).